KDO(2)-lipid A biosynthesis in Pantoea deleyi

Class: Glycolipid biosynthesis. Proteins placed by automatic annotation (unreviewed entries).

Sub-pathway: KDO(2)-lipid A from CMP-3-deoxy-D-manno-octulosonate and lipid IV(A)
Step 3 of 4: Kdo2-lipid IVA acyltransferase (EC 2.3.1.241). Genes: lpxL (FJW01_14045, A0A506Q522)
  an alpha-Kdo-(2->4)-alpha-Kdo-(2->6)-lipid IVA + a fatty acyl-[ACP] = an alpha-Kdo-(2->4)-alpha-Kdo-(2->6)-(acyl)-lipid IVA + holo-[ACP] [RHEA:69396]
Step 4 of 4: acyl-Kdo2-lipid IVA acyltransferase (EC 2.3.1.243). Genes: msbB (FJW01_01325, A0A506QSD8)
  an alpha-Kdo-(2->4)-alpha-Kdo-(2->6)-(acyl)-lipid IVA + a fatty acyl-[ACP] = an alpha-Kdo-(2->4)-alpha-Kdo-(2->6)-lipid A + holo-[ACP] [RHEA:69400]

Not placed at a step:
Other members. Genes: acpP (FJW01_14235, A0A506Q4X3)
